Pathway: Ribosome biogenesis in eukaryotes - Mycolicibacillus parakoreensis
KEGG pathway mpak03008
Organism: Mycolicibacillus parakoreensis (Prokaryotes > Bacteria > Actinomycetota > Mycolicibacillus)
Genes are placed on KEGG's reference pathway by orthology. The organism may not use every step.
Only part of this genome's gene assignments is listed here.
Class: Genetic Information Processing > Translation

Genes:
- rnc (MIU77_12590): ribonuclease III [K03685; EC 3.1.26.3]
- orn (MIU77_05610): oligoribonuclease [K13288; EC 3.1.-.-]
